L-tryptophan biosynthesis in Chrysochromulina tobinii

Class: Amino-acid biosynthesis. Proteins placed by automatic annotation (unreviewed entries).

Sub-pathway: L-tryptophan from chorismate
Step 4 of 5: indole-3-glycerol-phosphate synthase (EC 4.1.1.48); phosphoribosylanthranilate isomerase (EC 5.3.1.24). Genes: Ctob_009191 (A0A0M0JDL9)
  1-(2-carboxyphenylamino)-1-deoxy-D-ribulose 5-phosphate + H(+) = (1S,2R)-1-C-(indol-3-yl)glycerol 3-phosphate + CO2 + H2O [RHEA:23476]
  N-(5-phospho-beta-D-ribosyl)anthranilate = 1-(2-carboxyphenylamino)-1-deoxy-D-ribulose 5-phosphate [RHEA:21540]
Step 5 of 5: tryptophan synthase (EC 4.2.1.20). Genes: Ctob_015612 (A0A0M0K4T6)
  (1S,2R)-1-C-(indol-3-yl)glycerol 3-phosphate + L-serine = D-glyceraldehyde 3-phosphate + L-tryptophan + H2O [RHEA:10532]
